Organism: Tessaracoccus antarcticus. Proteins placed by automatic annotation (unreviewed entries).

Sub-pathway: L-histidine from 5-phospho-alpha-D-ribose 1-diphosphate
Step 1 of 9: ATP phosphoribosyltransferase (EC 2.4.2.17). Genes: hisG (EAX62_14880, A0A3M0G7T9)
  1-(5-phospho-beta-D-ribosyl)-ATP + diphosphate = 5-phospho-alpha-D-ribose 1-diphosphate + ATP [RHEA:18473]
Step 2 of 9: phosphoribosyl-ATP diphosphatase (EC 3.6.1.31). Genes: hisE (EAX62_14885, A0A3M0FYT1)
  1-(5-phospho-beta-D-ribosyl)-ATP + H2O = 1-(5-phospho-beta-D-ribosyl)-5'-AMP + diphosphate + H(+) [RHEA:22828]
Step 3 of 9: phosphoribosyl-AMP cyclohydrolase (EC 3.5.4.19); phosphoribosyl-ATP diphosphatase (EC 3.6.1.31). Genes: hisI (EAX62_11730, A0A3M0GP17)
  1-(5-phospho-beta-D-ribosyl)-5'-AMP + H2O = 1-(5-phospho-beta-D-ribosyl)-5-[(5-phospho-beta-D-ribosylamino)methylideneamino]imidazole-4-carboxamide [RHEA:20049]
  1-(5-phospho-beta-D-ribosyl)-ATP + H2O = 1-(5-phospho-beta-D-ribosyl)-5'-AMP + diphosphate + H(+) [RHEA:22828]
Step 4 of 9: 1-(5-phosphoribosyl)-5-[(5-phosphoribosylamino)methylideneamino]imidazole-4-carboxamide isomerase (EC 5.3.1.16). Genes: priA (EAX62_11595, A0A3M0G3W8)
  1-(5-phospho-beta-D-ribosyl)-5-[(5-phospho-beta-D-ribosylamino)methylideneamino]imidazole-4-carboxamide = 5-[(5-phospho-1-deoxy-D-ribulos-1-ylimino)methylamino]-1-(5-phospho-beta-D-ribosyl)imidazole-4-carboxamide [RHEA:15469]
Step 5 of 9: imidazole glycerol-phosphate synthase (EC 4.3.2.10). Genes: hisF (EAX62_12880, A0A3M0G227)
  5-[(5-phospho-1-deoxy-D-ribulos-1-ylimino)methylamino]-1-(5-phospho-beta-D-ribosyl)imidazole-4-carboxamide + L-glutamine = D-erythro-1-(imidazol-4-yl)glycerol 3-phosphate + 5-amino-1-(5-phospho-beta-D-ribosyl)imidazole-4-carboxamide + L-glutamate + H(+) [RHEA:24793]
Step 5 of 9: imidazole glycerol-phosphate synthase (EC 4.3.2.10); glutaminase (EC 3.5.1.2). Genes: hisH (EAX62_11610, A0A3M0G1C7)
  5-[(5-phospho-1-deoxy-D-ribulos-1-ylimino)methylamino]-1-(5-phospho-beta-D-ribosyl)imidazole-4-carboxamide + L-glutamine = D-erythro-1-(imidazol-4-yl)glycerol 3-phosphate + 5-amino-1-(5-phospho-beta-D-ribosyl)imidazole-4-carboxamide + L-glutamate + H(+) [RHEA:24793]
  L-glutamine + H2O = L-glutamate + NH4(+) [RHEA:15889]
Step 6 of 9: imidazoleglycerol-phosphate dehydratase (EC 4.2.1.19). Genes: hisB (EAX62_11615, A0A3M0G1D0)
  D-erythro-1-(imidazol-4-yl)glycerol 3-phosphate = 3-(imidazol-4-yl)-2-oxopropyl phosphate + H2O [RHEA:11040]
Step 7 of 9: histidinol-phosphate transaminase (EC 2.6.1.9). Genes: hisC (EAX62_11620, A0A3M0G8M6)
  L-histidinol phosphate + 2-oxoglutarate = 3-(imidazol-4-yl)-2-oxopropyl phosphate + L-glutamate [RHEA:23744]
Step 9 of 9: histidinol dehydrogenase (EC 1.1.1.23). Genes: hisD (EAX62_11625, A0A3M0GB20)
  L-histidinol + 2 NAD(+) + H2O = L-histidine + 2 NADH + 3 H(+) [RHEA:20641]

Not placed at a step:
Other members. Genes: hisD (EAX62_08740, A0A3M0GBB3)

Pathway: L-histidine biosynthesis (amino-acid biosynthesis) in Tessaracoccus antarcticus.
